Methylglyoxal degradation in Candidatus Tachikawaea gelatinosa

Class: Secondary metabolite metabolism. Proteins placed by automatic annotation (unreviewed entries).

Sub-pathway: (R)-lactate from methylglyoxal
Step 2 of 2: hydroxyacylglutathione hydrolase (EC 3.1.2.6). Genes: gloB (TGUWTKB_0760, A0A090ARE3)
  an S-(2-hydroxyacyl)glutathione + H2O = a 2-hydroxy carboxylate + glutathione + H(+) [RHEA:21864]
